Organism: Candidatus Venteria ishoeyi. Proteins placed by automatic annotation (unreviewed entries).

Sub-pathway: GDP-alpha-D-mannose from alpha-D-mannose 1-phosphate (GTP route)
Step 1 of 1: mannose-1-phosphate guanylyltransferase (EC 2.7.7.13). Genes: manC1 (MBHS_04729, A0A1H6FI81)
  alpha-D-mannose 1-phosphate + GTP + H(+) = GDP-alpha-D-mannose + diphosphate [RHEA:15229]

Pathway: GDP-alpha-D-mannose biosynthesis (nucleotide-sugar biosynthesis) in Candidatus Venteria ishoeyi.
